Organism: Desulfoscipio geothermicus DSM 3669. Proteins placed by automatic annotation (unreviewed entries).

Sub-pathway: L-homocysteine from S-adenosyl-L-homocysteine
Step 1 of 1: adenosylhomocysteinase (EC 3.13.2.1). Genes: ahcY (SAMN05660706_10670, A0A1I6D6Q2)
  S-adenosyl-L-homocysteine + H2O = L-homocysteine + adenosine [RHEA:21708]

Pathway: L-homocysteine biosynthesis (amino-acid biosynthesis) in Desulfoscipio geothermicus DSM 3669.
